Organism: Thermovibrio ammonificans HB-1. Proteins placed by automatic annotation (unreviewed entries).

Sub-pathway: chorismate from D-erythrose 4-phosphate and phosphoenolpyruvate
Step 3 of 7: 3-dehydroquinate dehydratase (EC 4.2.1.10). Genes: aroD (Theam_0509, E8T5K6)
  3-dehydroquinate = 3-dehydroshikimate + H2O [RHEA:21096]
Step 4 of 7: shikimate dehydrogenase (NADP(+)) (EC 1.1.1.25). Genes: aroE (Theam_0140, E8T3I2)
  shikimate + NADP(+) = 3-dehydroshikimate + NADPH + H(+) [RHEA:17737]
Step 5 of 7: shikimate kinase (EC 2.7.1.71). Genes: aroK (Theam_1287, E8T3B8)
  shikimate + ATP = 3-phosphoshikimate + ADP + H(+) [RHEA:13121]
Step 6 of 7: 3-phosphoshikimate 1-carboxyvinyltransferase (EC 2.5.1.19). Genes: aroA (Theam_0514, E8T5L1)
  3-phosphoshikimate + phosphoenolpyruvate = 5-O-(1-carboxyvinyl)-3-phosphoshikimate + phosphate [RHEA:21256]
Step 7 of 7: chorismate synthase (EC 4.2.3.5). Genes: aroC (Theam_1544, E8T4P6)
  5-O-(1-carboxyvinyl)-3-phosphoshikimate = chorismate + phosphate [RHEA:21020]

Pathway: chorismate biosynthesis (metabolic intermediate biosynthesis) in Thermovibrio ammonificans HB-1.
